Peptidoglycan biosynthesis in Halalkalibaculum roseum

Class: Cell wall biogenesis. Proteins placed by automatic annotation (unreviewed entries).

Member: D-alanine--D-alanine ligase (EC 6.3.2.4). Genes: ddl (G3570_01920, A0A6M1SRJ8)
  2 D-alanine + ATP = D-alanyl-D-alanine + ADP + phosphate + H(+) [RHEA:11224]
Member: UDP-N-acetylmuramate dehydrogenase (EC 1.3.1.98). Genes: murB (G3570_05770, A0A6M1SM88)
  UDP-N-acetyl-alpha-D-muramate + NADP(+) = UDP-N-acetyl-3-O-(1-carboxyvinyl)-alpha-D-glucosamine + NADPH + H(+) [RHEA:12248]
Member: glutamate racemase (EC 5.1.1.3). Genes: murI (G3570_15495, A0A6M1TD05)
  L-glutamate = D-glutamate [RHEA:12813]
Member: UDP-N-acetylglucosamine 1-carboxyvinyltransferase (EC 2.5.1.7). Genes: murA (G3570_09840, A0A6M1T0B7)
  phosphoenolpyruvate + UDP-N-acetyl-alpha-D-glucosamine = UDP-N-acetyl-3-O-(1-carboxyvinyl)-alpha-D-glucosamine + phosphate [RHEA:18681]
Member: UDP-N-acetylmuramate--L-alanine ligase (EC 6.3.2.8). Genes: murC (G3570_02180, A0A6M1SWK6)
  UDP-N-acetyl-alpha-D-muramate + L-alanine + ATP = UDP-N-acetyl-alpha-D-muramoyl-L-alanine + ADP + phosphate + H(+) [RHEA:23372]
Member: UDP-N-acetylmuramoyl-L-alanyl-D-glutamate--2,6-diaminopimelate ligase (EC 6.3.2.13). Genes: murE (G3570_02205, A0A6M1STI5)
  UDP-N-acetyl-alpha-D-muramoyl-L-alanyl-D-glutamate + meso-2,6-diaminopimelate + ATP = UDP-N-acetyl-alpha-D-muramoyl-L-alanyl-gamma-D-glutamyl-meso-2,6-diaminopimelate + ADP + phosphate + H(+) [RHEA:23676]
Member: peptidoglycan glycosyltransferase (EC 2.4.99.28). Genes: mtgA (G3570_06690, A0A6M1SLV2)
  [GlcNAc-(1->4)-Mur2Ac(oyl-L-Ala-gamma-D-Glu-L-Lys-D-Ala-D-Ala)](n)-di-trans,octa-cis-undecaprenyl diphosphate + beta-D-GlcNAc-(1->4)-Mur2Ac(oyl-L-Ala-gamma-D-Glu-L-Lys-D-Ala-D-Ala)-di-trans,octa-cis-undecaprenyl diphosphate = [GlcNAc-(1->4)-Mur2Ac(oyl-L-Ala-gamma-D-Glu-L-Lys-D-Ala-D-Ala)](n+1)-di-trans,octa-cis-undecaprenyl diphosphate + di-trans,octa-cis-undecaprenyl diphosphate + H(+) [RHEA:23708]
Member: phospho-N-acetylmuramoyl-pentapeptide-transferase (EC 2.7.8.13). Genes: mraY (G3570_02200, A0A6M1SXY7)
  UDP-N-acetyl-alpha-D-muramoyl-L-alanyl-gamma-D-glutamyl-meso-2,6-diaminopimeloyl-D-alanyl-D-alanine + di-trans,octa-cis-undecaprenyl phosphate = di-trans,octa-cis-undecaprenyl diphospho-N-acetyl-alpha-D-muramoyl-L-alanyl-D-glutamyl-meso-2,6-diaminopimeloyl-D-alanyl-D-alanine + UMP [RHEA:28386]
Member: undecaprenyldiphospho-muramoylpentapeptide beta-N-acetylglucosaminyltransferase (EC 2.4.1.227). Genes: murG (G3570_02185, A0A6M1T003)
  di-trans,octa-cis-undecaprenyl diphospho-N-acetyl-alpha-D-muramoyl-L-alanyl-D-glutamyl-meso-2,6-diaminopimeloyl-D-alanyl-D-alanine + UDP-N-acetyl-alpha-D-glucosamine = di-trans,octa-cis-undecaprenyl diphospho-[N-acetyl-alpha-D-glucosaminyl-(1->4)]-N-acetyl-alpha-D-muramoyl-L-alanyl-D-glutamyl-meso-2,6-diaminopimeloyl-D-alanyl-D-alanine + UDP + H(+) [RHEA:31227]
